Organism: Suttonella R2A3, genome GCF_021513215.1 (Gammaproteobacteria); 7 of 12 orthologous groups of one pathway present.

- ribA, GTP cyclohydrolase II (COG0807; EC 3.5.4.25): L0B52_RS04330 (WP_235065345.1, 367 aa)
  GTP + 4 H2O = 2,5-diamino-6-hydroxy-4-(5-phosphoribosylamino)-pyrimidine + formate + 2 phosphate + 3 H(+)
- RibD1, Diaminohydroxyphosphoribosylaminopyrimidine deaminase (COG0117; EC 3.5.4.26): L0B52_RS04320 (WP_235065342.1, 361 aa)
  2,5-diamino-6-hydroxy-4-(5-phosphoribosylamino)-pyrimidine + H2O + H(+) = 5-amino-6-(5-phospho-D-ribosylamino)uracil + NH4(+)
- RibD2, 5-amino-6-(5-phosphoribosylamino)uracil reductase (COG1985; EC 1.1.1.193): L0B52_RS04320 (WP_235065342.1, 361 aa)
  5-amino-6-(5-phospho-D-ribitylamino)uracil + NADP(+) = 5-amino-6-(5-phospho-D-ribosylamino)uracil + NADPH + H(+)
- RibB, 3,4-dihydroxy-2-butanone 4-phosphate synthase (COG0108; EC 4.1.99.12): L0B52_RS04330 (WP_235065345.1, 367 aa)
  D-ribulose 5-phosphate = (2S)-2-hydroxy-3-oxobutyl phosphate + formate + H(+)
- RibE, 6,7-dimethyl-8-ribityllumazine synthase (COG0054; EC 2.5.1.78): L0B52_RS04335 (WP_235065346.1, 158 aa)
  (2S)-2-hydroxy-3-oxobutyl phosphate + 5-amino-6-(D-ribitylamino)uracil = 6,7-dimethyl-8-(1-D-ribityl)lumazine + phosphate + 2 H2O + H(+)
- RibC, Riboflavin synthase (COG0307; EC 2.5.1.9): L0B52_RS04325 (WP_235065344.1, 213 aa)
  2 6,7-dimethyl-8-(1-D-ribityl)lumazine + H(+) = 5-amino-6-(D-ribitylamino)uracil + riboflavin
- RibF1, FAD synthase (COG0196; EC 2.7.7.2): L0B52_RS02040 (WP_235064876.1, 312 aa)
  FMN + ATP + H(+) = FAD + diphosphate
Not found in this genome: gch3 (COG2429), ArfB (COG1402), RibCA (COG1731), RifK (COG1339), RibL (COG0615)

Pathway or system: Riboflavin/FAD biosynthesis.
